Threonine and Lysine Metabolism in Oceanobacillus limi IBRC M 10780
Subsystem of EMBL GEMs Oceanobacillus limi IBRC M 10780, a genome-scale metabolic model of Oceanobacillus limi IBRC M 10780. It holds 11 reactions and 13 genes.
The model file names no subsystems; reactions are grouped by the subsystem or pathway that their identifiers have in BiGG, VMH, KEGG or MetaCyc, so a group may be only a fragment of its pathway.

- L-Aspartate 4-semialdehyde + Nicotinamide adenine dinucleotide phosphate + Phosphate <-> 4-Phospho-L-aspartate + H+ + Nicotinamide adenine dinucleotide phosphate - reduced in the cytosol. Aspartate-semialdehyde dehydrogenase (EC 1.2.1.11), encoded by WP_090866609.1.
- L-Aspartate + ATP <-> 4-Phospho-L-aspartate + ADP in the cytosol. Aspartate kinase (EC 2.7.2.4), encoded by WP_090866611.1 or WP_090867066.1.
- L-Allo-threonine + Nicotinamide adenine dinucleotide phosphate <-> L-2-Amino-3-oxobutanoate + H+ + Nicotinamide adenine dinucleotide phosphate - reduced in the cytosol. L-allo-threonine dehydrogenase (EC 1.1.1.381), encoded by WP_090867507.1.
- L-Aspartate 4-semialdehyde + Pyruvate -> 2,3-Dihydrodipicolinate + H+ + 2 H2O in the cytosol. Dihydrodipicolinate synthase, encoded by WP_090866613.1 or WP_090871433.1.
- 2,3-Dihydrodipicolinate + H+ + Nicotinamide adenine dinucleotide phosphate - reduced -> Nicotinamide adenine dinucleotide phosphate + 2,3,4,5-Tetrahydrodipicolinate in the cytosol. Dihydrodipicolinate reductase (NADPH) (EC 1.3.1.26), encoded by WP_090866875.1.
- H2O + Succinyl-CoA + 2,3,4,5-Tetrahydrodipicolinate -> Coenzyme A + N-Succinyl-2-L-amino-6-oxoheptanedioate in the cytosol. Tetrahydrodipicolinate succinylase (EC 2.3.1.117), encoded by WP_090868494.1.
- 2-Oxoglutarate + N-Succinyl-LL-2,6-diaminoheptanedioate <-> L-Glutamate + N-Succinyl-2-L-amino-6-oxoheptanedioate in the cytosol. Succinyldiaminopimelate transaminase (EC 2.6.1.17), encoded by WP_090870072.1.
- H2O + N-Succinyl-LL-2,6-diaminoheptanedioate -> LL-2,6-Diaminoheptanedioate + Succinate in the cytosol. Succinyl-diaminopimelate desuccinylase (EC 3.5.1.18), encoded by WP_090867518.1.
- LL-2,6-Diaminoheptanedioate <-> Meso-2,6-Diaminoheptanedioate in the cytosol. Diaminopimelate epimerase (EC 5.1.1.7), encoded by WP_090869809.1.
- Meso-2,6-Diaminoheptanedioate + H+ -> CO2 + L-Lysine in the cytosol. Diaminopimelate decarboxylase (EC 4.1.1.20), encoded by WP_090866990.1.
- H+ + L-Lysine -> 1,5-Diaminopentane + CO2 in the cytosol. Lysine decarboxylase (EC 4.1.1.18), encoded by WP_090872447.1.